L-alanine biosynthesis II

Organism: Oryza sativa japonica
Source: OryzaCyc PMN 17 (computationally predicted pathway/genome database)

Reaction steps:
1. pyruvate + L-glutamate <=> L-alanine + 2-oxoglutarate (EC 2.6.1.2; ALANINE-AMINOTRANSFERASE-RXN)
   enzyme: alanine transaminase, encoded by Os10g0390600, Os09g0433900, Os07g0617800, Os10g0390500, Os03g0183600

Genes (5): Os10g0390600, Os09g0433900, Os07g0617800, Os10g0390500, Os03g0183600

Identifier: ALANINE-SYN2-PWY
Pathway class: L-alanine Biosynthesis
References: PMID 2890623

Summary:
Supporting evidence for this pathway in Oryza sativa Japonica Group: This pathway is on the list of Common Viridiplantae Pathways (CVP) generated for the COMET project, which includes pathways that are thought to be present in all or most Viridiplantae species including algae. All UPP pathways are automatically imported into databases regardless of Pathologic predictions. Summary from MetaCyc: L-alanine is an essential component of protein. In bacteria L-alanine is also an important component of peptidoglycan (although the latter contains roughly 3 times more D-alanine than L-alanine). Only about a tenth of total alanine synthesized is incorporated into peptidoglycan. At least three pathways (L-alanine biosynthesis I, L-alanine biosynthesis II, and L-alanine biosynthesis III) are known for production of L-alanine. Production of L-alanine from pyruvate via an aminotransferase is the main route for L-alanine production is humans, and one of several routes operating in bacteria [PMID 2890623].
